MapMan bin: Chromatin organisation > organelle machinery > SWI-B chromatin-remodeling complexes
Species: Manihot esculenta
Database: MapMan bin assignment (MapMan store resource 540)
Identifier: 12.7.1
Parent bin: Chromatin organisation > organelle machinery
Child terms with annotated genes: Chromatin organisation > organelle machinery > SWI-B chromatin-remodeling complexes > component SWIB (4)

Chromatin organisation > organelle machinery > SWI-B chromatin-remodeling complexes > component SWIB (4):
- LOC110621549 (protein TRI1)
- LOC110622087 (protein TRI1)
- LOC110624013 (zinc finger CCCH domain-containing protein 44)
- LOC110624116 (zinc finger CCCH domain-containing protein 44)
